Organism: Rattus norvegicus (translated from human by orthology)
Evidence: text mining, prediction, high-throughput screens or automatic expansion of pathway diagrams; not curated as such by hand

Text-mined or predicted regulation:
1. Gata2 (Endothelial transcription factor GATA-2) regulates transcription of [this gene product] [PAZAR, DoRothEA confidence D; PMID 21808000]
2. Transcription factors without a cited paper, each regulates transcription of [this gene product]: A0A8I5ZMQ8, Fos, Hnf4a [PAZAR, DoRothEA confidence D]

Target: Pla2g2d
Identifier: F7F420